MapMan bin: Protein biosynthesis > ribosome biogenesis > small ribosomal subunit (SSU) > SSU processome > pre-40S ribosomal subunit nuclear assembly > MPP10 module > assembly factor (Mpp10)
Species: Utricularia gibba
Database: MapMan bin assignment (PLAZA 5.0)
Identifier: 17.1.3.2.1.1.3
Parent bin: Protein biosynthesis > ribosome biogenesis > small ribosomal subunit (SSU) > SSU processome > pre-40S ribosomal subunit nuclear assembly > MPP10 module

Genes assigned to this bin (1):
- unitig_0.g15
